FMN biosynthesis in Lysinibacillus odysseyi 34hs-1 = NBRC 100172

Class: Cofactor biosynthesis. Proteins placed by automatic annotation (unreviewed entries).

Sub-pathway: FMN from riboflavin (ATP route)
Step 1 of 1: riboflavin kinase (EC 2.7.1.26); FAD synthase (EC 2.7.7.2). Genes: CD32_06110 (A0A0A3IP13)
  riboflavin + ATP = FMN + ADP + H(+) [RHEA:14357]
  FMN + ATP + H(+) = FAD + diphosphate [RHEA:17237]
